Purine nucleoside salvage in Amycolatopsis rifamycinica

Class: Purine metabolism. Proteins placed by automatic annotation (unreviewed entries).

Member: purine-nucleoside phosphorylase (EC 2.4.2.1). Genes: DV20_31355 (A0A066U2J8), DV20_01285 (A0A066UDV5)
  a purine 2'-deoxy-D-ribonucleoside + phosphate = a purine nucleobase + 2-deoxy-alpha-D-ribose 1-phosphate [RHEA:36431]
